Organism: Cohnella endophytica. Proteins placed by automatic annotation (unreviewed entries).

Member: glucose-6-phosphate isomerase (EC 5.3.1.9). Genes: pgi (D7Z26_10565, A0A494XT49)
  alpha-D-glucose 6-phosphate = beta-D-fructose 6-phosphate [RHEA:11816]
Member: triose-phosphate isomerase (EC 5.3.1.1). Genes: tpiA (D7Z26_18435, A0A494XGE2)
  D-glyceraldehyde 3-phosphate = dihydroxyacetone phosphate [RHEA:18585]
Member: L-serine ammonia-lyase (EC 4.3.1.17). Genes: sdaAB (D7Z26_16500, A0A494XL00)
  L-serine = pyruvate + NH4(+) [RHEA:19169]

Pathway: gluconeogenesis (carbohydrate biosynthesis) in Cohnella endophytica.
